# Protein biosynthesis > ribosome biogenesis > small ribosomal subunit (SSU) > SSU proteome > component RPS20

Organism: Elaeis guineensis
Source: MapMan bin assignment (PLAZA 5.0)

Genes assigned to this bin (3):
- p5.00_sc00013_p0002
- p5.00_sc00062_p0049
- p5.00_sc01416_p0001

Identifier: 17.1.3.1.22
Parent bin: Protein biosynthesis > ribosome biogenesis > small ribosomal subunit (SSU) > SSU proteome
